Pyrimidine catabolism in Dorea longicatena ERR1022324
Subsystem of AGORA2 Dorea longicatena ERR1022324, a genome-scale metabolic model of Dorea longicatena ERR1022324, version 2.01. It holds 6 reactions and 6 genes.

- Cytidine + Water + proton → Ammonium + Uridine in the cytosol. Cytidine Deaminase (EC 3.5.4.5), encoded by ERR1022324.contigs.RAST.CDS.1442.
- hydrogenphosphate + Uridine ⇌ alpha-D-Ribose 1-phosphate + uracil in the cytosol. Pyrimidine-Nucleoside Phosphorylase (Uracil) (EC 2.4.2.2, 2.4.2.3), encoded by ERR1022324.contigs.RAST.CDS.1441 or ERR1022324.contigs.RAST.CDS.1446.
- dCMP + Water + proton ⇌ dUMP + Ammonium in the cytosol. DCMP Deaminase (EC 3.5.4.12), encoded by ERR1022324.contigs.RAST.CDS.1773.
- Deoxycytidine + Water + proton → Deoxyuridine + Ammonium in the cytosol. Deoxycytidine Deaminase (EC 3.5.4.5), encoded by ERR1022324.contigs.RAST.CDS.1442.
- dUTP + Water → dUMP + proton + Diphosphate in the cytosol. DUTP Diphosphatase (EC 3.6.1.-, 3.6.1.23, 3.6.1.9), encoded by ERR1022324.contigs.RAST.CDS.2673.
- Water + P1,P4-Bis(5-uridyl) tetraphosphate; UppppU ⇌ 2 proton + UMP + UTP in the cytosol. P1,P4-Bis(5-nucleosyl)-tetraphosphate nucleotidohydrolase (EC 3.6.1.17), encoded by ERR1022324.contigs.RAST.CDS.1811.